DTDP-L-rhamnose biosynthesis in Actinoplanes xinjiangensis

Class: Carbohydrate biosynthesis. Proteins placed by automatic annotation (unreviewed entries).

Other members. Genes: BC793_15520 (A0A316EA33), BC793_105362 (A0A316FJA7)
